Gut microbiome atlas model msp_0420: Phenylalanine, tyrosine and tryptophan biosynthesis
Organism: unclassified Ruminococcus (metagenomic species pangenome msp_0420)
18 reactions.
The model file names no subsystems; reactions are grouped by the subsystem or pathway that their identifiers have in BiGG, VMH, KEGG or MetaCyc, so a group may be only a fragment of its pathway.

1. L-Serine hydro-lyase (adding indoleglycerol-phosphate) (rxn00474), EC 4.2.1.20
   L-Serine + indol => H2O + L-Tryptophan  (cytosol)

2. L-Arogenate hydro-lyase (decarboxylating) (rxn00490), EC 4.2.1.51, 4.2.1.91
   H+ + Pretyrosine => H2O + CO2 + L-Phenylalanine  (cytosol)

3. Phosphoenolpyruvate:D-erythrose-4-phosphate (rxn01332), EC 2.5.1.54, 4.1.2.15
   H2O + Phosphoenolpyruvate + D-Erythrose4-phosphate => Phosphate + H+ + DAHP  (cytosol)

4. 2-Dehydro-3-deoxy-D-arabino-heptonate 7-phosphate phosphate-lyase (rxn02212), EC 4.2.3.4, 4.6.1.3
   DAHP => Phosphate + H+ + 5-Dehydroquinate  (cytosol)

5. 3-Dehydroquinate hydro-lyase (rxn02213), EC 4.2.1.10
   5-Dehydroquinate => H2O + 3-Dehydroshikimate  (cytosol)

6. Shikimate:NADP+ 5-oxidoreductase (rxn01740), EC 1.1.1.25, 1.1.1.282
   NADP + Shikimate <=> NADPH + H+ + 3-Dehydroshikimate  (cytosol)

7. (1S,2R)-1-C-(indol-3-yl)glycerol 3-phosphate (rxn01682), EC 4.1.2.8, 4.2.1.20
   Glyceraldehyde3-phosphate + indol => Indoleglycerol phosphate  (cytosol)

8. ATP:shikimate 3-phosphotransferase (rxn01739), EC 2.7.1.71
   ATP + Shikimate => ADP + 3-phosphoshikimate  (cytosol)

9. Phosphoenolpyruvate:3-phosphoshikimate (rxn02476), EC 2.5.1.19
   Phosphoenolpyruvate + 3-phosphoshikimate <=> Phosphate + H+ + 5-O--1-Carboxyvinyl-3-phosphoshikimate  (cytosol)

10. 5-O-(1-Carboxyvinyl)-3-phosphoshikimate phosphate-lyase (rxn01255), EC 4.2.3.5
   5-O--1-Carboxyvinyl-3-phosphoshikimate => Phosphate + H+ + Chorismate  (cytosol)

11. Chorismate pyruvate-lyase (amino-accepting) (rxn00726), EC 4.1.3.27
   NH3 + Chorismate => H2O + Pyruvate + H+ + Anthranilate  (cytosol)

12. N-(5-Phospho-D-ribosyl)anthranilate:pyrophosphate (rxn00791), EC 2.4.2.18
   Anthranilate + PRPP => PPi + N-5-phosphoribosyl-anthranilate  (cytosol)

13. N-(5-Phospho-beta-D-ribosyl)anthranilate ketol-isomerase (rxn02508), EC 5.3.1.24
   N-5-phosphoribosyl-anthranilate <=> 1-(2-carboxyphenylamino)-1-deoxyribulose 5-phosphate  (cytosol)

14. 1-(2-Carboxyphenylamino)-1-deoxy-D-ribulose-5-phosphate (rxn02507), EC 4.1.1.48
   H+ + 1-(2-carboxyphenylamino)-1-deoxyribulose 5-phosphate => H2O + CO2 + Indoleglycerol phosphate  (cytosol)

15. Chorismate pyruvate-lyase (amino-accepting) (rxn00727), EC 4.1.3.27
   L-Glutamine + Chorismate => Pyruvate + L-Glutamate + H+ + Anthranilate  (cytosol)

16. Chorismate pyruvatemutase (rxn01256), EC 5.4.99.5
   Chorismate => Prephenate  (cytosol)

17. Prephenate hydro-lyase (decarboxylating) (rxn01000), EC 4.2.1.51, 4.2.1.91
   H+ + Prephenate => H2O + CO2 + Phenylpyruvate  (cytosol)

18. Prephenate:NAD+ oxidoreductase(decarboxylating) (rxn01268), EC 1.3.1.12, 1.3.1.43, 1.3.1.52
   NAD + Prephenate => NADH + CO2 + p-hydroxyphenylpyruvate  (cytosol)